Organism: Sulfurimicrobium lacus. Proteins placed by automatic annotation (unreviewed entries).

Member: molybdopterin synthase (EC 2.8.1.12). Genes: moaE (SKTS_17070, A0A6F8VCF4)
  2 [molybdopterin-synthase sulfur-carrier protein]-C-terminal-Gly-aminoethanethioate + cyclic pyranopterin phosphate + H2O = molybdopterin + 2 [molybdopterin-synthase sulfur-carrier protein]-C-terminal Gly-Gly + 2 H(+) [RHEA:26333]
Member: molybdopterin adenylyltransferase (EC 2.7.7.75). Genes: SKTS_33910 (A0A6F8VIB2)
  molybdopterin + ATP + H(+) = adenylyl-molybdopterin + diphosphate [RHEA:31331]
Member: molybdopterin molybdotransferase (EC 2.10.1.1). Genes: SKTS_17050 (A0A6F8VDK6)
  adenylyl-molybdopterin + molybdate = Mo-molybdopterin + AMP + H(+) [RHEA:35047]
Member: GTP 3',8-cyclase (EC 4.1.99.22). Genes: moaA1_2 (SKTS_22930, A0A6F8VE81), moaA1_1 (SKTS_22820, A0A6F8VEE1), moaA (SKTS_26760, A0A6F8VEM2)
  GTP + AH2 + S-adenosyl-L-methionine = (8S)-3',8-cyclo-7,8-dihydroguanosine 5'-triphosphate + 5'-deoxyadenosine + L-methionine + A + H(+) [RHEA:49576]
Member: cyclic pyranopterin monophosphate synthase (EC 4.6.1.17). Genes: moaC (SKTS_32700, A0A6F8VFD1)
  (8S)-3',8-cyclo-7,8-dihydroguanosine 5'-triphosphate = cyclic pyranopterin phosphate + diphosphate [RHEA:49580]
Other members. Genes: moaD_1 (SKTS_17060, A0A6F8VBW5), moaD_2 (SKTS_22920, A0A6F8VEE9)

Pathway: molybdopterin biosynthesis (cofactor biosynthesis) in Sulfurimicrobium lacus.
